Pathway: DNA replication - Nannochloropsis gaditana
KEGG pathway ngd03030
Organism: Nannochloropsis gaditana (Eukaryotes > Protists > Stramenopiles > Eustigmatophytes)
Genes are placed on KEGG's reference pathway by orthology. The organism may not use every step.
Class: Genetic Information Processing > Replication and repair

A complex network of interacting proteins and enzymes is required for DNA replication. Generally, DNA replication follows a multistep enzymatic pathway. At the DNA replication fork, a DNA helicase (DnaB or MCM complex) precedes the DNA synthetic machinery and unwinds the duplex parental DNA in cooperation with the SSB or RPA. On the leading strand, replication occurs continuously in a 5 to 3 direction, whereas on the lagging strand, DNA replication occurs discontinuously by synthesis and joining of short Okazaki fragments. In prokaryotes, the leading strand replication apparatus consists of a DNA polymerase (pol III core), a sliding clamp (beta), and a clamp loader (gamma delta complex). The DNA primase (DnaG) is needed to form RNA primers. Normally, during replication of the lagging-strand DNA template, an RNA primer is removed either by an RNase H or by the 5 to 3 exonuclease activity of DNA pol I, and the DNA ligase joins the Okazaki fragments. In eukaryotes, three DNA polymerases (alpha, delta, and epsilon) have been identified. DNA primase forms a permanent complex with DNA polymerase alpha. PCNA and RFC function as a clamp and a clamp loader. FEN 1 and RNase H1 remove the RNA from the Okazaki fragments and DNA ligase I joins the DNA.

Genes
* FEN1 (NGA_0137602): flap endonuclease-1 [K04799; EC 3.1.-.-]
* PRI1 (NGA_0452800): DNA primase small subunit [K02684; EC 2.7.7.102]
* POLD1 (NGA_0233320): DNA polymerase delta subunit 1 [K02327; EC 2.7.7.7]
* POLE3 (NGA_2104400): DNA polymerase epsilon subunit 3 [K02326; EC 2.7.7.7]
* RFC2_4 (NGA_0391300): replication factor [K10755]
